MapMan bin: Protein homeostasis > ubiquitin-proteasome system > ubiquitin-fold protein deconjugation > UFM deconjugation > UFM1-specific protease
Species: Tarenaya hassleriana
Database: MapMan bin assignment (PLAZA 5.0)
Identifier: 19.2.3.4.1
Parent bin: Protein homeostasis > ubiquitin-proteasome system > ubiquitin-fold protein deconjugation > UFM deconjugation

Genes assigned to this bin (1):
- THA.LOC104818202
